Clusters of the STRING functional association network
Organism: Alteromonas macleodii

Mixed, incl. Na+/H+ antiporter family, and Symporter activity: AMN10169.1, AMN10170.1, AMN10171.1, AMN10173.1, AMN10532.1, AMN11197.1, AMN11389.1, AMN11583.1, AMN11922.1, AMN11923.1, AMN12021.1, AMN12132.1, AMN12133.1, AMN13827.1, AMN12136.1, AMN13828.1, AMN12180.1, AMN12181.1, AMN12182.1, AMN12183.1, AMN12184.1, AMN12185.1, AMN12187.1, AMN13021.1
Mixed, incl. Solute:sodium symporter activity, and Sodium:neurotransmitter symporter: AMN10532.1, AMN11197.1, AMN11389.1, AMN11922.1, AMN12021.1, AMN12180.1, AMN12181.1, AMN12182.1, AMN12183.1, AMN12184.1, AMN12185.1, AMN12187.1, AMN13021.1
Alanine transport, and Sodium:neurotransmitter symporter: AMN10532.1, AMN11389.1, AMN11922.1, AMN12184.1, AMN13021.1
Mixed, incl. Zn_pept, and Chromosome segregation: AMN12180.1, AMN12181.1, AMN12182.1, AMN12183.1, AMN12185.1, AMN12187.1
Mixed, incl. Aminotransferases, class-I, pyridoxal-phosphate-binding site, and Na+/H+ antiporter family: AMN11583.1, AMN11923.1, AMN12132.1, AMN12133.1, AMN13827.1, AMN12136.1, AMN13828.1
Mixed, incl. DNA topoisomerase, type IIA-like domain superfamily, and AAA domain: dnaA, recF, gyrB, parC, parE, gyrA, AMN12364.1, yacG, AMN13658.1, AMN13659.1, gidB, gidA, trmE, rnpA
Mixed, incl. Antiport, and Lactone catabolic process: AMN13691.1, AMN10326.1, AMN10327.1, nhaA, AMN10981.1, AMN13790.1, AMN11467.1, AMN11468.1, AMN11698.1, AMN11949.1, AMN12142.1, AMN12143.1, AMN12144.1, AMN12258.1, nhaB, AMN12340.1, AMN13385.1
Mixed, incl. Cation/H+ exchanger, and Lactone catabolic process: AMN10981.1, AMN13790.1, AMN11467.1, AMN11468.1, AMN11698.1, AMN11949.1, AMN12142.1, AMN12143.1, AMN12144.1, AMN13385.1
Cation/H+ exchanger, and Regulation of metal ion transport: AMN10981.1, AMN11467.1, AMN11468.1, AMN11698.1, AMN11949.1
DNA topoisomerase, type IIA-like domain superfamily: gyrB, parC, parE, gyrA, yacG
Mixed, incl. Antiport, and Peptidyl-serine acetylation: AMN13691.1, AMN10326.1, AMN10327.1, nhaA, AMN12258.1, nhaB, AMN12340.1
Mixed, incl. Outer membrane protein, OmpW, and Sodium/hydrogen exchanger family: AMN13682.1, AMN10220.1, AMN13683.1, AMN10221.1, AMN11728.1, AMN13802.1
Mixed, incl. Response to arsenic-containing substance, and Secondary active transmembrane transporter activity: AMN10844.1, sstT, AMN11041.1, AMN11042.1, AMN11096.1, AMN11097.1, AMN11098.1, AMN11099.1, AMN11127.1, AMN11128.1, AMN11343.1, AMN11678.1, AMN11679.1, AMN11680.1, AMN12022.1, arsC, AMN12027.1, AMN12121.1, AMN13835.1, AMN12164.1, AMN13856.1, AMN12555.1, AMN12557.1, AMN12558.1, AMN12559.1, AMN13876.1, AMN12624.1, AMN13880.1, AMN12755.1, AMN12794.1, AMN12795.1, arsH, arsB, AMN12855.1, fucP, AMN12920.1, AMN12922.1, AMN13350.1, AMN13588.1
Mixed, incl. Response to arsenic-containing substance, and Protein homotetramerization: AMN11096.1, AMN11097.1, AMN11098.1, AMN11099.1, AMN11127.1, AMN11128.1, AMN11343.1, AMN12022.1, arsC, AMN12027.1, AMN12121.1, AMN13835.1, AMN12164.1, AMN12555.1, AMN12557.1, AMN12558.1, AMN12559.1, AMN13876.1, AMN12794.1, AMN12795.1, arsH, arsB, AMN12855.1, fucP, AMN13350.1
Mixed, incl. Response to arsenic-containing substance, and Protein homotetramerization: AMN11343.1, AMN12022.1, arsC, AMN12121.1, AMN12794.1, AMN12795.1, arsH, arsB, AMN12855.1, fucP
Response to arsenic-containing substance, and Protein homotetramerization: AMN11343.1, AMN12794.1, AMN12795.1, arsH, arsB
Mixed, incl. Sulfotransferase family, and Prolyl 4-hydroxylase: AMN11096.1, AMN11097.1, AMN11098.1, AMN11099.1, AMN11127.1, AMN11128.1, AMN12555.1, AMN12557.1, AMN12558.1, AMN12559.1, AMN13876.1
Mixed, incl. Prolyl 4-hydroxylase, and Protein homotetramerization: AMN11096.1, AMN11097.1, AMN11098.1, AMN11099.1, AMN11127.1, AMN11128.1
Mixed, incl. Sulfotransferase family, and Parallel beta-helix repeats: AMN12555.1, AMN12557.1, AMN12558.1, AMN12559.1, AMN13876.1
Mixed, incl. Peptidase family S41, and MatE: AMN10844.1, sstT, AMN11041.1, AMN11042.1, AMN11678.1, AMN11679.1, AMN11680.1, AMN13856.1, AMN12624.1, AMN13880.1, AMN12755.1, AMN12920.1, AMN12922.1, AMN13588.1
Mixed, incl. PGBD superfamily, and Hedgehog signalling/DD-peptidase zinc-binding domain superfamily: AMN10844.1, sstT, AMN11041.1, AMN11042.1, AMN12755.1
Mixed, incl. MatE, and Toluene degradation: AMN11678.1, AMN11679.1, AMN11680.1, AMN12624.1, AMN13880.1, AMN13588.1
Mixed, incl. Oxidoreductase activity, acting on single donors with incorporation of molecular oxygen, and Aromatic amino acid family catabolic process: AMN10648.1, phhA, AMN11088.1, maiA, tdo, AMN11307.1, AMN11308.1, AMN11309.1, AMN11310.1, AMN11312.1, hppD, AMN11431.1, AMN11432.1, AMN13797.1, AMN11562.1, AMN11569.1, AMN11571.1, kynU, AMN11654.1, AMN11829.1, AMN11830.1, AMN11831.1, AMN11832.1, AMN11833.1, yhhW, AMN11979.1, AMN11980.1, azoR, AMN13322.1, AMN13323.1, AMN13324.1, AMN13325.1
Mixed, incl. Aromatic amino acid family catabolic process, and Phenol-containing compound catabolic process: phhA, AMN11088.1, maiA, tdo, hppD, AMN11431.1, AMN11432.1, AMN13797.1, AMN11562.1, AMN11569.1, AMN11571.1, kynU, AMN11654.1, AMN13322.1, AMN13323.1, AMN13324.1, AMN13325.1
Mixed, incl. AAA domain, and FAD dependent oxidoreductase: AMN12364.1, AMN13658.1, AMN13659.1, gidB, gidA, trmE, rnpA
Mixed, incl. Aromatic amino acid family catabolic process, and Tyrosine metabolism: phhA, AMN11088.1, maiA, tdo, hppD, AMN11431.1, AMN11432.1, AMN11569.1, AMN11571.1, kynU, AMN11654.1
Mixed, incl. L-phenylalanine catabolic process, and Fumarylacetoacetase-like, C-terminal: phhA, AMN11088.1, maiA, hppD, AMN11431.1, AMN11654.1
Mixed, incl. Peptidase M13, and Ether hydrolase activity: AMN13797.1, AMN11562.1, AMN13322.1, AMN13323.1, AMN13324.1, AMN13325.1
Mixed, incl. Oxidoreductase activity, acting on single donors with incorporation of molecular oxygen, and Acetyltransferase (GNAT) family: AMN10648.1, AMN11307.1, AMN11308.1, AMN11309.1, AMN11310.1, AMN11312.1, AMN11829.1, AMN11830.1, AMN11831.1, AMN11832.1, AMN11833.1, yhhW, AMN11979.1, AMN11980.1, azoR
Mixed, incl. Pirin, and DoxX family: AMN11831.1, AMN11832.1, yhhW, AMN11979.1, AMN11980.1, azoR
Mixed, incl. Peptidyl-serine acetylation, and Acetyltransferase (GNAT) family: AMN10648.1, AMN11307.1, AMN11308.1, AMN11309.1, AMN11310.1, AMN11312.1, AMN11833.1
Mostly uncharacterized, incl. Ferric iron binding, and Glucose/Sorbosone dehydrogenase: AMN10230.1, AMN10231.1, AMN10233.1, AMN10519.1, AMN10520.1, AMN13726.1, AMN10715.1, AMN10723.1, AMN10832.1, AMN13740.1, AMN10833.1, AMN10834.1, AMN10835.1, AMN10950.1, AMN10951.1, AMN10956.1, AMN10957.1, AMN11163.1, AMN11225.1, AMN11228.1, AMN11264.1, AMN11265.1, AMN11328.1, dps, AMN11667.1, AMN11781.1, AMN11851.1, bfr, bfr-2, tpx, AMN13829.1, AMN12146.1, AMN12163.1, AMN12166.1, AMN12179.1, AMN12204.1, AMN13838.1, AMN12205.1, AMN12206.1, AMN12274.1, AMN12375.1, AMN12433.1, AMN12633.1, AMN12634.1, AMN12635.1, AMN12636.1, AMN12637.1, AMN12665.1, osmC, AMN13928.1, AMN13342.1, AMN13929.1, AMN13345.1, AMN13357.1, AMN13359.1, AMN13440.1, hip
Mostly uncharacterized, incl. Ferric iron binding, and Glucose/Sorbosone dehydrogenase: AMN10230.1, AMN10231.1, AMN10233.1, AMN10519.1, AMN10520.1, AMN13726.1, AMN10715.1, AMN10723.1, AMN10950.1, AMN10951.1, AMN10956.1, AMN10957.1, AMN11163.1, AMN11328.1, dps, AMN11667.1, AMN11781.1, bfr, bfr-2, tpx, AMN13829.1, AMN12146.1, AMN12163.1, AMN12166.1, AMN12179.1, AMN12204.1, AMN13838.1, AMN12205.1, AMN12206.1, AMN12274.1, AMN12375.1, AMN12633.1, AMN12634.1, AMN12635.1, AMN12636.1, AMN12637.1, AMN12665.1, osmC, AMN13928.1, AMN13342.1, AMN13929.1, AMN13345.1, AMN13357.1, AMN13359.1, AMN13440.1, hip
Mostly uncharacterized, incl. KR domain, and Nucleus: AMN10230.1, AMN10231.1, AMN10233.1, AMN11328.1, AMN11667.1, AMN11781.1, tpx, AMN13829.1, AMN12146.1, AMN12166.1, AMN12204.1, AMN13838.1, AMN12206.1, AMN12274.1, AMN12375.1, AMN12633.1, AMN12634.1, AMN12635.1, AMN12636.1, AMN12637.1, AMN13928.1, AMN13342.1, AMN13929.1, AMN13345.1, AMN13357.1, AMN13359.1
Mixed, incl. KR domain, and Nucleus: AMN11328.1, AMN11781.1, tpx, AMN13829.1, AMN12146.1, AMN12166.1, AMN12204.1, AMN13838.1, AMN12274.1, AMN12375.1, AMN12633.1, AMN12634.1, AMN12635.1, AMN12636.1, AMN12637.1, AMN13928.1, AMN13342.1, AMN13929.1, AMN13345.1
Mixed, incl. Coenzyme F420 binding, and DNA ligase (ATP) activity: AMN11328.1, AMN11781.1, AMN12204.1, AMN13838.1, AMN13928.1, AMN13342.1, AMN13929.1, AMN13345.1
Mixed, incl. Fatty acid elongation, and Steroid metabolic process: tpx, AMN12274.1, AMN12633.1, AMN12634.1, AMN12635.1
Mixed, incl. Ferric iron binding, and Glucose/Sorbosone dehydrogenase: AMN10519.1, AMN10520.1, AMN13726.1, AMN10715.1, AMN10723.1, AMN10950.1, AMN10951.1, AMN10956.1, AMN10957.1, AMN11163.1, dps, bfr, bfr-2, AMN12163.1, AMN12179.1, AMN12205.1, AMN12665.1, osmC, AMN13440.1, hip
Mixed, incl. Ferric iron binding, and Response to osmotic stress: AMN11163.1, dps, bfr, bfr-2, AMN12163.1, AMN12179.1, AMN12205.1, osmC, AMN13440.1, hip
Response to osmotic stress, and Cell pole: dps, AMN12179.1, AMN12205.1, osmC, AMN13440.1
